IMP biosynthesis via salvage pathway in Lupinus angustifolius

Class: Purine metabolism. Proteins placed by automatic annotation (unreviewed entries).

Sub-pathway: IMP from AMP
Step 1 of 1: AMP deaminase (EC 3.5.4.6). Genes: TanjilG_26659 (A0A1J7GNM3), TanjilG_12164 (A0A1J7HDS0), TanjilG_10335 (A0A4P1R3Y9)
  AMP + H2O + H(+) = IMP + NH4(+) [RHEA:14777]
